Benzoate degradation - Alkaliphilus metalliredigens
KEGG pathway amt00362
Organism: Alkaliphilus metalliredigens (Prokaryotes > Bacteria > Clostridia > Alkaliphilus)
Derived from the reference map by orthology, which does not show that the pathway is active here.
Class: Metabolism > Xenobiotics biodegradation and metabolism

Reactions:
* 2-Oxo-2,3-dihydrofuran-5-acetate => 3-Oxoadipate. 2-Oxo-2,3-dihydrofuran-5-acetate + H2O <=> 3-Oxoadipate (R02991, EC 3.1.1.24). Catalysed by 3-oxoadipate enol-lactonase: Amet_1907.
* Catechol => 2-Hydroxymuconate semialdehyde. Catechol + Oxygen <=> 2-Hydroxymuconate semialdehyde (R00816, EC 1.13.11.2). Catalysed by catechol 2,3-dioxygenase: Amet_4725.
* 2-Carboxy-2,5-dihydro-5-oxofuran-2-acetate <=> 2-Oxo-2,3-dihydrofuran-5-acetate. 2-Carboxy-2,5-dihydro-5-oxofuran-2-acetate <=> 2-Oxo-2,3-dihydrofuran-5-acetate + CO2 (R03470, EC 4.1.1.44). Catalysed by 4-carboxymuconolactone decarboxylase: Amet_3108.
* (S)-3-Hydroxybutanoyl-CoA => Acetoacetyl-CoA. (S)-3-Hydroxybutanoyl-CoA + NADP+ <=> Acetoacetyl-CoA + NADPH + H+ (R01976, EC 1.1.1.157). Catalysed by 3-hydroxybutyryl-CoA dehydrogenase: Amet_4523.
* Acetoacetyl-CoA => Acetyl-CoA. 2 Acetyl-CoA <=> CoA + Acetoacetyl-CoA (R00238, EC 2.3.1.9). Catalysed by acetyl-CoA C-acetyltransferase: Amet_4630.
* Glutaconyl-1-CoA => Crotonoyl-CoA. Glutaconyl-1-CoA <=> Crotonoyl-CoA + CO2 (R03028, EC 1.3.8.6, 7.2.4.5). Catalysed by carboxybiotin decarboxylase: Amet_3216, Amet_4535; glutaconyl-CoA/methylmalonyl-CoA decarboxylase subunit gamma: Amet_3217, Amet_4536; glutaconyl-CoA/methylmalonyl-CoA decarboxylase subunit delta: Amet_3218, Amet_4537.
* 3-Sulfocatechol => 2-Hydroxymuconate. 3-Sulfocatechol + Oxygen + H2O <=> 2-Hydroxymuconate + Sulfite (R07795, EC 1.13.11.2). Catalysed by catechol 2,3-dioxygenase: Amet_4725.

Compounds on the reference map, across all species:
Pyruvate; Acetyl-CoA; Oxaloacetate; Acetaldehyde; Catechol; Succinyl-CoA; Phenol; 4-Hydroxybenzoate; Benzoate; 2,3-Dihydroxybenzoate; 3,4-Dihydroxybenzoate; Acetoacetyl-CoA; Benzoyl-CoA; Glutaryl-CoA; Hydroquinone; 3-Hydroxybenzoate; 2-Hydroxy-2,4-pentadienoate; 2,5-Dihydroxybenzoate; 2-Hydroxymuconate semialdehyde; 3-Oxoadipate; Crotonoyl-CoA; Pimeloyl-CoA; (S)-3-Hydroxybutanoyl-CoA; 3-Carboxy-cis,cis-muconate; 2-Carboxy-2,5-dihydro-5-oxofuran-2-acetate; Benzene; Resorcinol; 2-Maleylacetate; 3-Oxoadipyl-CoA; Glutaconyl-1-CoA; cis,cis-Muconate; 2-Hydroxymuconate; 4-Methoxybenzoate; Benzene-1,2,4-triol; 4-Hydroxybenzoyl-CoA; gamma-Oxalocrotonate; 2-Oxo-2,3-dihydrofuran-5-acetate; 4-Hydroxy-2-oxopentanoate; 2-Pyrone-4,6-dicarboxylate; 3-Hydroxy-cis,cis-muconate; cis-1,2-Dihydrobenzene-1,2-diol; 4-Carboxy-4-hydroxy-2-oxoadipate; (1E,3E)-4-Hydroxybuta-1,3-diene-1,2,4-tricarboxylate; (1E)-4-Oxobut-1-ene-1,2,4-tricarboxylate; 3-Carboxy-2-hydroxymuconate semialdehyde; 4-Carboxy-2-hydroxymuconate semialdehyde; 3-Carboxy-2,5-dihydro-5-oxofuran-2-acetate; 2-Hydroxy-2-hydropyrone-4,6-dicarboxylate; Parapyruvate; 4-Methylene-2-oxoglutarate; (1R,6S)-1,6-Dihydroxycyclohexa-2,4-diene-1-carboxylate; Cyclohexa-1,5-diene-1-carbonyl-CoA; 2-Aminobenzenesulfonate; 3-Sulfocatechol; 3-Hydroxypimeloyl-CoA; 3-Oxopimeloyl-CoA; 6-Carboxyhex-2-enoyl-CoA; 6-Hydroxycyclohex-1-ene-1-carbonyl-CoA; Cyclohexa-2,5-diene-1-carbonyl-CoA; Cyclohexa-1,4-diene-1-carbonyl-CoA; Cyclohex-1-ene-1-carbonyl-CoA; 2-Hydroxycyclohexane-1-carbonyl-CoA; 2-Oxocyclohexane-1-carbonyl-CoA; 6-Oxocyclohex-1-ene-1-carbonyl-CoA; Cyclohexane-1-carboxylate; Cyclohexane-1-carbonyl-CoA; 5-Carboxy-2-pentenoyl-CoA; (S)-5-Oxo-2,5-dihydrofuran-2-acetate; 3,4-Didehydroadipyl-CoA; 3,4-Didehydroadipyl-CoA semialdehyde; 2,3-Epoxy-2,3-dihydrobenzoyl-CoA; 2,6-Dihydroxybenzoate
